AGORA2 Paenibacillus senegalimassiliensis CCUG 69869: Nucleotide salvage pathway
Organism: Paenibacillus senegalimassiliensis CCUG 69869
4 reactions and 4 genes.
Reactions are grouped by the subsystem they have in other AGORA2 strains.

- Adenine + 5-Phospho-alpha-D-ribose 1-diphosphate -> AMP + Diphosphate in the cytoplasm. Adenine Phosphoribosyltransferase (EC 2.4.2.7, 2.4.2.8), encoded by BN3279_RS14290.
- Guanine + 5-Phospho-alpha-D-ribose 1-diphosphate -> GMP + Diphosphate in the cytoplasm. Guanine Phosphoribosyltransferase (EC 2.4.2.22, 2.4.2.7, 2.4.2.8), encoded by BN3279_RS00385.
- Hypoxanthine + 5-Phospho-alpha-D-ribose 1-diphosphate -> IMP + Diphosphate in the cytoplasm. Hypoxanthine Phosphoribosyltransferase (Hypoxanthine) (EC 2.4.2.8), encoded by BN3279_RS00385.
- 5-Phospho-alpha-D-ribose 1-diphosphate + uracil -> Diphosphate + UMP in the cytoplasm. uracil phosphoribosyltransferase (EC 2.4.2.9), encoded by BN3279_RS16150 and BN3279_RS07775.

Genes: BN3279_RS14290, BN3279_RS00385, BN3279_RS16150, BN3279_RS07775